CDP-diacylglycerol biosynthesis in Mycobacterium adipatum

Class: Phospholipid metabolism. Proteins placed by automatic annotation (unreviewed entries).

Sub-pathway: CDP-diacylglycerol from sn-glycerol 3-phosphate
Step 3 of 3: phosphatidate cytidylyltransferase (EC 2.7.7.41). Genes: A7U43_19750 (A0A172UQP1)
  a 1,2-diacyl-sn-glycero-3-phosphate + CTP + H(+) = a CDP-1,2-diacyl-sn-glycerol + diphosphate [RHEA:16229]
